MapMan bin: Multi-process regulation > Programmed Cell Death (PCD) system > regulatory protein (LSD/LOL)
Species: Oryza sativa Japonica Group
Database: MapMan bin assignment (MapMan store resource 541)
Identifier: 27.2.1
Parent bin: Multi-process regulation > Programmed Cell Death (PCD) system

Genes assigned to this bin (5):
LOC4333536, LOC4344587, LOC4325320, LOC4352767, LOC4344713
